# Solute transport > carrier-mediated transport > DMT superfamily > nucleobase cation transporter (UPS)

Organism: Malus domestica
Source: MapMan bin assignment (PLAZA 5.0)

Genes assigned to this bin (1):
- MD16G1061500

Identifier: 24.2.1.2
Parent bin: Solute transport > carrier-mediated transport > DMT superfamily
